Pathway: Purine metabolism - Mesoplasma syrphidae
KEGG pathway msyr00230
Organism: Mesoplasma syrphidae (Prokaryotes > Bacteria > Mycoplasmatota > Mesoplasma)
Genes are placed on KEGG's reference pathway by orthology. The organism may not use every step.
Only part of this genome's gene assignments is listed here.
Class: Metabolism > Nucleotide metabolism

Guanine ribonucleotide biosynthesis, IMP => GDP,GTP (module M00050, partly present):
1) IMP => Xanthosine 5'-phosphate. IMP + NAD+ + H2O <=> Xanthosine 5'-phosphate + NADH + H+ (R01130, EC 1.1.1.205). Catalysed by IMP dehydrogenase: CXP39_01660.
2) Xanthosine 5'-phosphate => GMP. ATP + Xanthosine 5'-phosphate + Ammonia <=> AMP + Diphosphate + GMP (R01230, EC 6.3.5.2). Catalysed by GMP synthase (glutamine-hydrolysing): guaA (CXP39_01655). Alternatively: ATP + Xanthosine 5'-phosphate + L-Glutamine + H2O <=> AMP + Diphosphate + GMP + L-Glutamate (R01231, EC 6.3.5.2). Catalysed by GMP synthase (glutamine-hydrolysing): guaA.
3) GMP <=> GDP. ATP + GMP <=> ADP + GDP (R00332, EC 2.7.4.8). Catalysed by guanylate kinase: CXP39_01020.
4) GDP <=> GTP. Reaction R00330.

Adenine ribonucleotide biosynthesis, IMP => ADP,ATP (module M00049, partly present):
1) IMP => N6-(1,2-Dicarboxyethyl)-AMP. GTP + IMP + L-Aspartate <=> GDP + Orthophosphate + N6-(1,2-Dicarboxyethyl)-AMP (R01135, EC 6.3.4.4). Catalysed by adenylosuccinate synthase: CXP39_00300.
2) N6-(1,2-Dicarboxyethyl)-AMP => AMP. N6-(1,2-Dicarboxyethyl)-AMP <=> Fumarate + AMP (R01083, EC 4.3.2.2). Catalysed by adenylosuccinate lyase: CXP39_00305.
3) AMP <=> ADP. ATP + AMP <=> 2 ADP (R00127, EC 2.7.4.3). Catalysed by adenylate kinase: CXP39_00680.
4) ADP <=> ATP. Reaction R00331.

Further reactions:
- 1-(5'-Phosphoribosyl)-5-amino-4-(N-succinocarboxamide)-imidazole <=> 1-(5'-Phosphoribosyl)-5-amino-4-imidazolecarboxamide. 1-(5'-Phosphoribosyl)-5-amino-4-(N-succinocarboxamide)-imidazole <=> Fumarate + 1-(5'-Phosphoribosyl)-5-amino-4-imidazolecarboxamide (R04559, EC 4.3.2.2). Catalysed by adenylosuccinate lyase: CXP39_00305.
- Inosine <=> Hypoxanthine. Inosine + Orthophosphate <=> Hypoxanthine + alpha-D-Ribose 1-phosphate (R01863, EC 2.4.2.1). Catalysed by purine-nucleoside phosphorylase: CXP39_03600.
- Guanosine <=> Guanine. Guanosine + Orthophosphate <=> Guanine + alpha-D-Ribose 1-phosphate (R02147, EC 2.4.2.1). Catalysed by purine-nucleoside phosphorylase: CXP39_03600.
- D-Ribose 5-phosphate => 5-Phospho-alpha-D-ribose 1-diphosphate. ATP + D-Ribose 5-phosphate <=> AMP + 5-Phospho-alpha-D-ribose 1-diphosphate (R01049, EC 2.7.6.1). Catalysed by ribose-phosphate pyrophosphokinase: CXP39_00225.
- 1-(5'-Phosphoribosyl)-5-amino-4-imidazolecarboxamide <=> 5-Amino-4-imidazolecarboxyamide. 1-(5'-Phosphoribosyl)-5-amino-4-imidazolecarboxamide + Diphosphate <=> 5-Amino-4-imidazolecarboxyamide + 5-Phospho-alpha-D-ribose 1-diphosphate (R04378, EC 2.4.2.7). Catalysed by adenine phosphoribosyltransferase: CXP39_02230.
- Hypoxanthine => IMP. IMP + Diphosphate <=> Hypoxanthine + 5-Phospho-alpha-D-ribose 1-diphosphate (R01132, EC 2.4.2.8). Catalysed by hypoxanthine phosphoribosyltransferase: hpt (CXP39_03010).
- Adenine <=> Deoxyadenosine. Deoxyadenosine + Orthophosphate <=> Adenine + 2-Deoxy-D-ribose 1-phosphate (R02557, EC 2.4.2.1). Catalysed by purine-nucleoside phosphorylase: CXP39_03600.
- Deoxyadenosine => dAMP. ATP + Deoxyadenosine <=> ADP + dAMP (R02089, EC 2.7.1.76). Catalysed by deoxyadenosine/deoxycytidine kinase: CXP39_01805, CXP39_01870.
- dAMP <=> dADP. ATP + dAMP <=> ADP + dADP (R01547, EC 2.7.4.3). Catalysed by adenylate kinase: CXP39_00680.
- Deoxyinosine <=> Hypoxanthine. Deoxyinosine + Orthophosphate <=> Hypoxanthine + 2-Deoxy-D-ribose 1-phosphate (R02748, EC 2.4.2.1). Catalysed by purine-nucleoside phosphorylase: CXP39_03600.
- AMP <=> Adenine. AMP + Diphosphate <=> Adenine + 5-Phospho-alpha-D-ribose 1-diphosphate (R00190, EC 2.4.2.7). Catalysed by adenine phosphoribosyltransferase: CXP39_02230.
- Adenosine <=> Adenine. Adenosine + Orthophosphate <=> Adenine + alpha-D-Ribose 1-phosphate (R01561, EC 2.4.2.1). Catalysed by purine-nucleoside phosphorylase: CXP39_03600.
- Xanthine => Xanthosine 5'-phosphate. Xanthosine 5'-phosphate + Diphosphate <=> Xanthine + 5-Phospho-alpha-D-ribose 1-diphosphate (R02142, EC 2.4.2.8). Catalysed by hypoxanthine phosphoribosyltransferase: hpt.
- Xanthosine <=> Xanthine. Xanthosine + Orthophosphate <=> Xanthine + alpha-D-Ribose 1-phosphate (R02297, EC 2.4.2.1). Catalysed by purine-nucleoside phosphorylase: CXP39_03600.
- ADP => dADP. dADP + Thioredoxin disulfide + H2O <=> Thioredoxin + ADP (R02017, EC 1.17.4.1). Catalysed by ribonucleoside-diphosphate reductase alpha chain: CXP39_00995; ribonucleoside-diphosphate reductase beta chain: nrdF (CXP39_00985).
- GMP => IMP. IMP + Ammonia + NADP+ <=> GMP + NADPH + H+ (R01134, EC 1.7.1.7). Catalysed by GMP reductase: CXP39_01410.
- Guanine => GMP. GMP + Diphosphate <=> Guanine + 5-Phospho-alpha-D-ribose 1-diphosphate (R01229, EC 2.4.2.8). Catalysed by hypoxanthine phosphoribosyltransferase: hpt.
- GDP => dGDP. dGDP + Thioredoxin disulfide + H2O <=> GDP + Thioredoxin (R02019, EC 1.17.4.1). Catalysed by ribonucleoside-diphosphate reductase alpha chain: CXP39_00995; ribonucleoside-diphosphate reductase beta chain: nrdF.
- dGTP => dGMP. dGTP + H2O <=> dGMP + Diphosphate (R01855, EC 3.6.1.-). Catalysed by XTP/dITP diphosphohydrolase: CXP39_01780.
- dGMP <=> dGDP. ATP + dGMP <=> ADP + dGDP (R02090, EC 2.7.4.8). Catalysed by guanylate kinase: CXP39_01020.
- N6-Succino-2-amino-2'-deoxyadenylate => dZMP. N6-Succino-2-amino-2'-deoxyadenylate <=> dZMP + Fumarate (R12851, EC 4.3.2.2). Catalysed by adenylosuccinate lyase: CXP39_00305.
- dZMP => dZDP. dZMP + ATP <=> dZDP + ADP (R12852, EC 2.7.4.8). Catalysed by guanylate kinase: CXP39_01020.
- Deoxyguanosine <=> Guanine. Deoxyguanosine + Orthophosphate <=> Guanine + 2-Deoxy-D-ribose 1-phosphate (R01969, EC 2.4.2.1). Catalysed by purine-nucleoside phosphorylase: CXP39_03600.
- GTP => Guanosine 3'-diphosphate 5'-triphosphate. ATP + GTP <=> AMP + Guanosine 3'-diphosphate 5'-triphosphate (R00429, EC 2.7.6.5). Catalysed by GTP diphosphokinase / guanosine-3',5'-bis(diphosphate) 3'-diphosphatase: CXP39_02225.
- Guanosine 3',5'-bis(diphosphate) <=> GDP. Guanosine 3',5'-bis(diphosphate) + H2O <=> GDP + Diphosphate (R00336, EC 3.1.7.2). Catalysed by GTP diphosphokinase / guanosine-3',5'-bis(diphosphate) 3'-diphosphatase: CXP39_02225.
- ITP => IMP. ITP + H2O <=> IMP + Diphosphate (R00720, EC 3.6.1.66). Catalysed by XTP/dITP diphosphohydrolase: CXP39_01780.
- alpha-D-Ribose 1-phosphate <=> D-Ribose 5-phosphate (R01057, EC 5.4.2.2). Catalysed by phosphoglucomutase: CXP39_03635.
- XTP => Xanthosine 5'-phosphate. XTP + H2O <=> Xanthosine 5'-phosphate + Diphosphate (R02720, EC 3.6.1.66). Catalysed by XTP/dITP diphosphohydrolase: CXP39_01780.
- dITP => 2'-Deoxyinosine 5'-phosphate. dITP + H2O <=> 2'-Deoxyinosine 5'-phosphate + Diphosphate (R03531, EC 3.6.1.66). Catalysed by XTP/dITP diphosphohydrolase: CXP39_01780.
- 2',3'-Cyclic AMP => 3'-AMP. 2',3'-Cyclic AMP + H2O <=> 3'-AMP (R03537, EC 3.1.4.16). Catalysed by 2',3'-cyclic-nucleotide 2'-phosphodiesterase: CXP39_01180.
- 2',3'-Cyclic GMP => Guanosine 3'-phosphate. 2',3'-Cyclic GMP + H2O <=> Guanosine 3'-phosphate (R05135, EC 3.1.4.16). Catalysed by 2',3'-cyclic-nucleotide 2'-phosphodiesterase: CXP39_01180.

Modules complete in this genome:
- PRPP biosynthesis, ribose-5P => PRPP (M00005)
